AGORA2 Raoultella ornithinolytica 2 156 04 S1 C1: genome-scale metabolic model of Raoultella ornithinolytica 2 156 04 S1 C1 (version 2.01)
AGORA2 reconstructs the metabolism of human-associated microbes: drafts from KBase/ModelSEED refined with the DEMETER pipeline (Heinken et al. 2023, PMID 36658342).

The model has 1855 reactions, 1551 metabolites and 1008 genes. Metabolites by compartment: cytosol 1179, extracellular space 186, periplasm 186.

Subsystems (reactions, genes):
- Transport, periplasmatic: 411, 0
- Exchange/demand reaction: 196, 105
- Glycerophospholipid metabolism: 190, 29
- Fatty acid synthesis: 119, 19
- Nucleotide interconversion: 67, 46
- Arginine and proline metabolism: 41, 57
- Cell wall biosynthesis: 37, 23
- Glycolysis/gluconeogenesis: 34, 60
- Lipopolysaccharide biosynthesis: 30, 20
- Valine, leucine, and isoleucine metabolism: 29, 33
- Pentose phosphate pathway: 27, 42
- Methionine and cysteine metabolism: 27, 27
- Pyruvate metabolism: 26, 55
- Citric acid cycle: 25, 32
- Reactions with no subsystem: 25, 14
- Glycine, serine, alanine, and threonine metabolism: 24, 30
- Pyrimidine synthesis: 23, 20
- Ubiquinone and other terpenoid-quinone biosynthesis: 22, 15
- Phenylalanine metabolism: 21, 29
- Folate metabolism: 21, 19
- Starch and sucrose metabolism: 21, 18
- Peptide metabolism: 18, 7
- NAD metabolism: 18, 16
- Histidine metabolism: 18, 25
- Pentose and glucuronate interconversions: 17, 20
- Fructose and mannose metabolism: 17, 20
- Vitamin B12 metabolism: 16, 11
- Aminosugar metabolism: 15, 16
- Terpenoid backbone biosynthesis: 15, 9
- Tyrosine metabolism: 14, 24
- Pyrimidine catabolism: 14, 12
- Vitamin B6 metabolism: 13, 13
- Purine synthesis: 13, 12
- Vitamin B2 metabolism: 13, 13
- Purine catabolism: 12, 14
- Alanine and aspartate metabolism: 12, 22
- Benzoate degradation: 11, 15
- Butanoate metabolism: 11, 14
- CoA synthesis: 11, 11
- Inositol phosphate metabolism: 10, 6
- Tryptophan metabolism: 10, 11
- Galactose metabolism: 10, 16
- Glutamate metabolism: 9, 11
- Thiamine metabolism: 9, 9
- Heme synthesis: 9, 9
- Glutathione metabolism: 8, 13
- Fatty acid oxidation: 8, 11
- Lysine metabolism: 8, 8
- Glyoxylate and dicarboxylate metabolism: 8, 21
- Urea cycle: 7, 8
- Biotin metabolism: 7, 10
- Sulfur metabolism: 7, 11
- Ascorbate and aldarate metabolism: 6, 4
- Propanoate metabolism: 5, 13
- Beta-alanine metabolism: 5, 10
- Others: 5, 9
- Unassigned: 5, 5
- Nucleotide salvage pathway: 4, 4
- Cholesterol metabolism: 4, 3
- Plant polysaccharide degradation: 4, 2
- Naphthalene degradation: 4, 3
- Tetrahydrobiopterin metabolism: 3, 2
- ROS detoxification: 3, 6
- Polycyclic aromatic hydrocarbon degradation: 2, 2
- Aminobenzoate degradation: 2, 3
- Biosynthesis of siderophore group nonribosomal peptides: 2, 3
- Nucleotide sugar metabolism: 2, 5
- tRNA Charging: 2, 2
- Drug metabolism: 2, 0
- Nitrogen metabolism: 2, 1
- Carbon fixation pathways in prokaryotes: 1, 3
- Phosphonate and phosphinate metabolism: 1, 1
- Transport, extracellular: 1, 0
- Miscellaneous: 1, 2
- Squalene and cholesterol synthesis: 1, 1
- Aminophosphonate metabolism: 1, 1
- Oxidative phosphorylation: 1, 2
- Lipoate metabolism: 1, 3
- Selenoamino acid metabolism: 1, 1